Organism: Roseicyclus persicicus. Proteins placed by automatic annotation (unreviewed entries).

Sub-pathway: L-homocysteine from O-succinyl-L-homoserine
Step 1 of 1. Genes: metZ (HCU73_08700, A0A7X6H0K5)
  O-succinyl-L-homoserine + hydrogen sulfide = L-homocysteine + succinate [RHEA:27826]

Sub-pathway: L-homoserine from L-aspartate
Step 1 of 3: aspartate kinase (EC 2.7.2.4). Genes: HCU73_03505 (A0A7X6GWG8)
  L-aspartate + ATP = 4-phospho-L-aspartate + ADP [RHEA:23776]
Step 2 of 3: aspartate-semialdehyde dehydrogenase (EC 1.2.1.11). Genes: asd (HCU73_10355, A0A7X6H1A7)
  L-aspartate 4-semialdehyde + phosphate + NADP(+) = 4-phospho-L-aspartate + NADPH + H(+) [RHEA:24284]

Sub-pathway: O-acetyl-L-homoserine from L-homoserine
Step 1 of 1: homoserine O-acetyltransferase (EC 2.3.1.31). Genes: metAA (HCU73_16500, A0A7X6H3I4)
  L-homoserine + acetyl-CoA = O-acetyl-L-homoserine + CoA [RHEA:13701]

Not placed at a step:
Other members. Genes: HCU73_08150 (A0A7X6GZQ9)

Pathway: L-methionine biosynthesis via de novo pathway (amino-acid biosynthesis) in Roseicyclus persicicus.
